Path2Models BMID000000140317: Benzoate degradation
Organism: Equus caballus
3 reactions and 6 genes.
The model assigns no subsystems; reactions are grouped by the KEGG pathway of their KEGG reaction, so a group may be only a fragment of its pathway. Arrows are two-way because the pipeline did not curate directions.

1. (S)-3-Hydroxybutanoyl-CoA hydro-lyase (MNXR1863_i), EC 4.2.1.-, 4.2.1.116, 4.2.1.17, 4.2.1.55
   H2O + crotonoyl-CoA(4-) <-> (S)-3-hydroxybutanoyl-CoA(4-)  (intracellular)
   Genes: ECHS1 or EHHADH or HADHA
   KEGG R03026

2. (S)-3-Hydroxybutanoyl-CoA:NADP+ oxidoreductase (MNXR5688_i), EC 1.1.1.157, 1.1.1.35
   H(+) + acetoacetyl-CoA(4-) + NADPH <-> (S)-3-hydroxybutanoyl-CoA(4-) + NADP(+)  (intracellular)
   Genes: EHHADH or HADH
   KEGG R01976

3. Acetyl-CoA:acetyl-CoA C-acetyltransferase (MNXR341_i), EC 2.3.1.16, 2.3.1.9
   CoA + acetoacetyl-CoA(4-) <-> 2 acetyl-CoA(4-)  (intracellular)
   Genes: ACAT2 or ACAT1
   KEGG R00238